Pathway: Alanine, aspartate and glutamate metabolism - Vibrio anguillarum NB10
KEGG pathway vau00250
Organism: Vibrio anguillarum NB10 (Prokaryotes > Bacteria > other Gammaproteobacteria > Vibrio)
Genes are placed on KEGG's reference pathway by orthology. The organism may not use every step.
Class: Metabolism > Amino acid metabolism

Reactions:
* Succinate semialdehyde => Succinate. Succinate semialdehyde + NAD+ + H2O <=> Succinate + NADH + H+ (R00713, EC 1.2.1.16). Catalysed by succinate-semialdehyde dehydrogenase / glutarate-semialdehyde dehydrogenase: gabD (VANGNB10_cI1578c).
* Succinate semialdehyde => Succinate. Succinate semialdehyde + NADP+ + H2O <=> Succinate + NADPH + H+ (R00714, EC 1.2.1.16, 1.2.1.79). Catalysed by succinate-semialdehyde dehydrogenase / glutarate-semialdehyde dehydrogenase: gabD.
* L-Glutamate <=> Ammonia + 2-Oxoglutarate. L-Glutamate + NAD+ + H2O <=> 2-Oxoglutarate + Ammonia + NADH + H+ (R00243, EC 1.4.1.2). Catalysed by glutamate dehydrogenase: VANGNB10_cI1260.
* L-Glutamate <=> Ammonia + 2-Oxoglutarate. L-Glutamate + NADP+ + H2O <=> 2-Oxoglutarate + Ammonia + NADPH + H+ (R00248, EC 1.4.1.13). Catalysed by glutamate synthase (NADPH) large chain: gltB (VANGNB10_cI2147), gltB-2 (VANGNB10_cI2149); glutamate synthase (NADPH) small chain: gltD-1 (VANGNB10_cI2148), gltD (VANGNB10_cI2150).
* L-Glutamine + 2-Oxoglutarate => L-Glutamate. 2 L-Glutamate + NADP+ <=> L-Glutamine + 2-Oxoglutarate + NADPH + H+ (R00114, EC 1.4.1.13). Catalysed by glutamate synthase (NADPH) large chain: gltB, gltB-2; glutamate synthase (NADPH) small chain: gltD-1, gltD.
* L-Glutamate => L-Glutamine. ATP + L-Glutamate + Ammonia <=> ADP + Orthophosphate + L-Glutamine (R00253, EC 6.3.1.2). Catalysed by glutamine synthetase: glnA (VANGNB10_cI0145c).
* L-Glutamine => Ammonia + L-Glutamate. L-Glutamine + H2O <=> L-Glutamate + Ammonia (R00256, EC 3.5.1.2, 6.3.5.5). Catalysed by glutaminase: glsA (VANGNB10_cI0328); carbamoyl-phosphate synthase large subunit: carB (VANGNB10_cI2158c); carbamoyl-phosphate synthase small subunit: carA (VANGNB10_cI2159c).
* L-Glutamine => Carbamoyl phosphate. 2 ATP + L-Glutamine + HCO3- + H2O <=> 2 ADP + Orthophosphate + L-Glutamate + Carbamoyl phosphate (R00575, EC 6.3.5.5). Catalysed by carbamoyl-phosphate synthase large subunit: carB; carbamoyl-phosphate synthase small subunit: carA.
* L-Glutamine => D-Glucosamine 6-phosphate. L-Glutamine + D-Fructose 6-phosphate <=> L-Glutamate + D-Glucosamine 6-phosphate (R00768, EC 2.6.1.16). Catalysed by glutamine---fructose-6-phosphate transaminase (isomerizing): glmS (VANGNB10_cI0358).
* L-Glutamine => 5-Phosphoribosylamine. 5-Phosphoribosylamine + Diphosphate + L-Glutamate <=> L-Glutamine + 5-Phospho-alpha-D-ribose 1-diphosphate + H2O (R01072, EC 2.4.2.14). Catalysed by amidophosphoribosyltransferase: purF (VANGNB10_cI0875).
* (S)-1-Pyrroline-5-carboxylate <=> L-Glutamate. (S)-1-Pyrroline-5-carboxylate + NAD+ + 2 H2O <=> L-Glutamate + NADH + H+ (R00707, EC 1.2.1.88). Catalysed by RHH-type transcriptional regulator, proline utilization regulon repressor / proline dehydrogenase / delta 1-pyrroline-5-carboxylate dehydrogenase: putA (VANGNB10_cII0992c).
* (S)-1-Pyrroline-5-carboxylate <=> L-Glutamate. (S)-1-Pyrroline-5-carboxylate + NADP+ + 2 H2O <=> L-Glutamate + NADPH + H+ (R00708, EC 1.2.1.88). Catalysed by RHH-type transcriptional regulator, proline utilization regulon repressor / proline dehydrogenase / delta 1-pyrroline-5-carboxylate dehydrogenase: putA.
* L-Alanine <=> Pyruvate. L-Alanine + 2-Oxoglutarate <=> Pyruvate + L-Glutamate (R00258, EC 2.6.1.2). Catalysed by alanine-synthesizing transaminase: VANGNB10_cI1813.
* Pyruvate => L-Alanine. L-Alanine + NAD+ + H2O <=> Pyruvate + Ammonia + NADH + H+ (R00396, EC 1.4.1.1). Catalysed by alanine dehydrogenase: aladh (VANGNB10_cI0996c).
* L-Alanine => Pyruvate. L-Alanine + Glyoxylate <=> Pyruvate + Glycine (R00369, EC 2.6.1.44). Catalysed by alanine-glyoxylate transaminase / serine-glyoxylate transaminase / serine-pyruvate transaminase: VANGNB10_cI0268.
* L-Aspartate <=> Oxaloacetate. L-Aspartate + 2-Oxoglutarate <=> Oxaloacetate + L-Glutamate (R00355, EC 2.6.1.1). Catalysed by aspartate aminotransferase: VANGNB10_cII0573c.
* L-Aspartate => Oxaloacetate. L-Aspartate + H2O + Oxygen <=> Oxaloacetate + Ammonia + Hydrogen peroxide (R00357, EC 1.4.3.16). Catalysed by L-aspartate oxidase: nadB (VANGNB10_cI2228).
* L-Asparagine => L-Aspartate. L-Asparagine + H2O <=> L-Aspartate + Ammonia (R00485, EC 3.5.1.1). Catalysed by L-asparaginase: ansA (VANGNB10_cI0940c); L-asparaginase / beta-aspartyl-peptidase: VANGNB10_cI2356c.
* L-Aspartate => Fumarate. L-Aspartate <=> Fumarate + Ammonia (R00490, EC 4.3.1.1). Catalysed by aspartate ammonia-lyase: aspA (VANGNB10_cI2445).
* L-Aspartate <=> L-Asparagine. ATP + L-Aspartate + L-Glutamine + H2O <=> AMP + Diphosphate + L-Asparagine + L-Glutamate (R00578, EC 6.3.5.4). Catalysed by asparagine synthase (glutamine-hydrolysing): asnB (VANGNB10_cI0863c).
* L-Aspartate => N6-(1,2-Dicarboxyethyl)-AMP. GTP + IMP + L-Aspartate <=> GDP + Orthophosphate + N6-(1,2-Dicarboxyethyl)-AMP (R01135, EC 6.3.4.4). Catalysed by adenylosuccinate synthase: purA (VANGNB10_cI2355c).
* N6-(1,2-Dicarboxyethyl)-AMP => Fumarate. N6-(1,2-Dicarboxyethyl)-AMP <=> Fumarate + AMP (R01083, EC 4.3.2.2). Catalysed by adenylosuccinate lyase: purB (VANGNB10_cI1060c).
* L-Aspartate => N-Carbamoyl-L-aspartate. Carbamoyl phosphate + L-Aspartate <=> Orthophosphate + N-Carbamoyl-L-aspartate (R01397, EC 2.1.3.2). Catalysed by aspartate carbamoyltransferase catalytic subunit: pyrB-2 (VANGNB10_cI2451), pyrB-1 (VANGNB10_cI2265); aspartate carbamoyltransferase regulatory subunit: pyrI-2 (VANGNB10_cI2452), pyrI-1 (VANGNB10_cI2266).
* L-Aspartate => N-(L-Arginino)succinate. ATP + L-Citrulline + L-Aspartate <=> AMP + Diphosphate + N-(L-Arginino)succinate (R01954, EC 6.3.4.5). Catalysed by argininosuccinate synthase: argG (VANGNB10_cI2395c).
* N-(L-Arginino)succinate => Fumarate. N-(L-Arginino)succinate <=> Fumarate + L-Arginine (R01086, EC 4.3.2.1). Catalysed by argininosuccinate lyase / amino-acid N-acetyltransferase: argHA (VANGNB10_cI2394c).
